Lysine biosynthesis in Enterococcus timonensis
Subsystem of 1852364.3 (emmamglass/ProbioticsAndWomensHealth), a genome-scale metabolic model of Enterococcus timonensis. It holds 8 reactions and 9 genes.
The model file names no subsystems; reactions are grouped by the subsystem or pathway that their identifiers have in BiGG, VMH, KEGG or MetaCyc, so a group may be only a fragment of its pathway.
Gene identifiers with a prefix, such as dor:Desor_4581, appear to be sequence matches in KEGG and can belong to other species.

1. 2-Aminoadipic Aminotransferase (rxn17384_c), EC 2.6.1.39
   L-2-Aminoadipate + 2-Oxoglutarate ⇌ 2-Oxoadipate + L-Glutamate  (cytosol)
   Genes: dor:Desor_4581 or dai:Desaci_2415

2. N-Succinyl-L-2,6-Diaminoheptanedioate:2-Oxoglutarate Amino-Transferase (rxn03087_c), EC 2.6.1.17
   2-Oxoglutarate + N-Succinyl-L-2,6-diaminopimelate ⇌ L-Glutamate + N-Succinyl-L-2-amino-6-oxopimelate  (cytosol)

3. Succinyl-Coa:2,3,4,5-Tetrahydropyridine-2,6-Dicarboxylate N-Succinyltransferase (rxn03031_c), EC 2.3.1.117
   H2O + Succinyl-CoA + tetrahydrodipicolinate ⇌ N-Succinyl-L-2-amino-6-oxopimelate + CoA  (cytosol)

4. N-Succinyl-LL-2,6-diaminoheptanedioate amidohydrolase (rxn01973_c), EC 3.5.1.18
   N-Succinyl-L-2,6-diaminopimelate + H2O ⇌ LL-2,6-Diaminopimelate + Succinate  (cytosol)
   Genes: stc:str1127 or scv:A4G25_08415

5. LL-2,6-Diaminoheptanedioate 2-epimerase (rxn01974_c), EC 5.1.1.7
   LL-2,6-Diaminopimelate ⇌ meso-2,6-Diaminopimelate  (cytosol)

6. Udp-N-Acetylmuramoyl-L-Alanyl-D-Glutamate:(L)-Meso-2,6-Diaminoheptanedioate Gamma-Ligase (Adp-Forming) (rxn02011_c), EC 6.3.2.13
   meso-2,6-Diaminopimelate + UDP-N-acetylmuramoyl-L-alanyl-D-glutamate + ATP → UDP-N-acetylmuramoyl-L-alanyl-D-gamma-glutamyl-meso-2-6-diaminopimelate + ADP + Phosphate + H+  (cytosol)
   Genes: lol:LACOL_1711

7. UDP-N-acetylmuramoyl-L-alanyl-D-glutamyl-meso-2,6-diaminopimeloyl-D-alanyl-D-alanine synthetase (rxn13914_c), EC 6.3.2.10, 6.3.2.15
   Ala-Ala + UDP-N-acetylmuramoyl-L-alanyl-D-gamma-glutamyl-meso-2-6-diaminopimelate + ATP ⇌ UDP-N-acetylmuramoyl-L-alanyl-D-glutamyl-6-carboxy-L-lysyl-D-alanyl- D-alanine + ADP + Phosphate + H+  (cytosol)
   Genes: halk:CUU95_12670 or ess:ATZ33_16420 or slac:SKTS_14590

8. DAP-decarboxylase (rxn27788_c), EC 4.1.1.20
   H+ + meso-2,6-Diaminopimelate → L-Lysine + CO2  (cytosol)
   Genes: odi:ODI_R2449